EIF5A hypusination in Trema andersonii

Class: Protein modification. Proteins placed by automatic annotation (unreviewed entries).

Member: deoxyhypusine monooxygenase (EC 1.14.99.29). Genes: PanWU01x14_275720 (A0A2P5B365)
  [eIF5A protein]-deoxyhypusine + AH2 + O2 = [eIF5A protein]-hypusine + A + H2O [RHEA:14101]
